Escherichia coli AR_0014

Carbohydrate-active enzymes of this genome, by CAZy family (locus or protein name [GenBank protein]).
Taxonomy ID: 562
Lineage: cellular organisms; Bacteria; Pseudomonadati; Pseudomonadota; Gammaproteobacteria; Enterobacterales; Enterobacteriaceae; Escherichia
Glycoside Hydrolases (GH) in 47 proteins; GlycosylTransferases (GT) in 44 proteins; Carbohydrate Esterases (CE) in 6 proteins; Carbohydrate-Binding Modules (CBM) in 9 proteins

GH1
  AM341_13285 [ATX52656.1]
  AM341_19385 [ATX54848.1]
  AM341_18315 [ATX53542.1]
GH2
  AM341_16885 [ATX53294.1]
  AM341_00495 [ATX50410.1]
  AM341_07250 (LacZ) [ATX51597.1]
GH3
  AM341_22240 [ATX54253.1]
  AM341_03210 [ATX50879.1]
GH4
  AM341_24570 [ATX54657.1]
  AM341_10835 [ATX52222.1]
GH8
  AM341_14410 (fragment) [ATX52854.1]
GH13
  AM341_01820 [ATX50646.1]
  AM341_23535 [ATX54469.1]
  AM341_10150 (TreC) [ATX52101.1]
  AM341_14175 [ATX52813.1]
GH23
  AM341_17975 [ATX53481.1]
  AM341_09380 [ATX51973.1]
  AM341_20065 [ATX53847.1]
  AM341_02515 [ATX50764.1]
GH23+CBM50+CBM50
  AM341_08215 [ATX51758.1]
GH24
  AM341_02960 [ATX50835.1]
  AM341_11410 [ATX52325.1]
GH25
  AM341_22395 [ATX54282.1]
GH31
  AM341_12485 [ATX52518.1]
  AM341_13690 [ATX52725.1]
GH32
  AM341_21045 [ATX54029.1]
GH37
  AM341_02495 (TreA) [ATX50760.1]
  AM341_14485 (TreF) [ATX52867.1]
GH38
  AM341_05230 [ATX51243.1]
GH63
  AM341_16865 [ATX53290.1]
GH65
  AM341_01785 [ATX50640.1]
GH73
  AM341_03345 (FlgJ) [ATX50905.1]
GH77
  AM341_15030 [ATX52966.1]
GH102
  AM341_18890 [ATX53640.1]
GH103
  AM341_19460 [ATX53748.1]
GH186
  AM341_03505 (MdoG) [ATX54722.1]
  AM341_01360 (MdoD) [ATX50565.1]
GHnc
  AM341_14180 [ATX52814.1]
  AM341_25705 [ATX55028.1]
  AM341_25985 [ATX55097.1]
  AM341_23125 [ATX54402.1]
  AM341_03260 [ATX50889.1]
GT2
  AM341_14400 (BcsA) [ATX52852.1]
  AM341_21555 [ATX54126.1]
  AM341_07165 [ATX51582.1]
  AM341_13900 [ATX52765.1]
  AM341_22635 [ATX54325.1]
  AM341_03645 (PgaC) [ATX50959.1]
  AM341_03500 [ATX50936.1]
GT4
  AM341_13840 [ATX52753.1]
  AM341_22755 [ATX54340.1]
  AM341_22650 [ATX54328.1]
  AM341_09880 [ATX52054.1]
  AM341_06130 [ATX51395.1]
  AM341_22750 [ATX54339.1]
  AM341_06110 [ATX51392.1]
  AM341_13825 [ATX52750.1]
  AM341_13865 [ATX52758.1]
  AM341_06115 [ATX54744.1]
GT4+GT4
  AM341_22745 [ATX54338.1]
GT5
  AM341_14965 [ATX52955.1]
GT8
  AM341_13850 [ATX52755.1]
  AM341_13835 [ATX52752.1]
  AM341_13845 [ATX52754.1]
GT9
  AM341_13820 [ATX52749.1]
  AM341_13875 [ATX52760.1]
  AM341_13880 [ATX52761.1]
GT19
  AM341_08365 [ATX51781.1]
GT20
  AM341_23705 [ATX54498.1]
GT26
  AM341_12915 [ATX52592.1]
GT28
  AM341_08855 (MurG) [ATX51875.1]
GT30
  AM341_13815 [ATX52748.1]
GT35
  AM341_14970 [ATX52956.1]
  AM341_15025 [ATX52965.1]
GT51
  AM341_20265 [ATX53886.1]
  AM341_16180 [ATX53171.1]
  AM341_08540 (MrcB) [ATX51815.1]
  AM341_15150 [ATX52988.1]
GT56
  AM341_12925 [ATX52594.1]
GT73
  AM341_13860 [ATX52757.1]
GT83
  AM341_21540 [ATX54123.1]
GT119
  AM341_05730 [ATX51325.1]
  AM341_08860 [ATX51876.1]
GT120
  AM341_12920 [ATX52593.1]
GT121
  AM341_13870 [ATX52759.1]
GTnc+GTnc
  AM341_06100 [ATX51390.1]
CE4+GH153
  AM341_03640 (PgaB) [ATX50958.1]
CE8
  AM341_05005 [ATX51207.1]
CE9
  AM341_16565 (NagA) [ATX53238.1]
  AM341_05530 [ATX51293.1]
CE11
  AM341_08825 (LpxC) [ATX51869.1]
CEnc
  AM341_09750 [ATX52036.1]
CBM5+CBM5+CBM5+CBM5+CBM5+GH18
  AM341_15465 [ATX53048.1]
CBM34+GH13
  AM341_06950 [ATX51544.1]
CBM48+GH13
  AM341_14955 [ATX52953.1]
  AM341_14950 [ATX52952.1]
CBM50
  AM341_19640 [ATX53778.1]
  AM341_19250 [ATX53710.1]
  AM341_23905 [ATX54535.1]
  AM341_18505 [ATX53579.1]